# glycogen storage disease type III pathway

Organism: Sus scrofa
Source: Rat Genome Database Pathway Ontology annotations
Evidence codes: ISO sequence orthology

A type of glycogen disease pathway that involves the glycogen debranching enzyme. There are further subdivisions, to delineate the clinical manifestations.

Genes annotated directly: ISO from SMPDB (14):
GBE1, PGM1, GYS2, LOC100521789, PGM2L1, GUSB, UGP2, AGL, UGDH, SI, MGAM, GPI, HK2, PYGL

Identifier: PW:0001994
Synonyms: amylo 1,6 glucosidase deficiency pathway; deficiency of debranching enzyme pathway; deficiency of dextrin pathway; glycogen storage disease pathway, type III
Parent terms: is a glycogen storage disease pathway
